AGORA2 Pediococcus acidilactici ERR2221382: Valine, leucine, and isoleucine metabolism
Organism: Pediococcus acidilactici ERR2221382
8 reactions and 2 genes.
Reactions are grouped by the subsystem they have in other AGORA2 strains.

reaction | equation | compartment | EC | gene rule | PMID
2-Acetolactate pyruvate-lyase (carboxylating) | (S)-2-Acetolactate + Thiamine diphosphate ⇌ Hydroxy ethyl Thiamin diphosphate + Pyruvate | cytoplasm | 2.2.1.6 | ERR2221382.contigs.RAST.CDS.477 | -
pyruvatethiamin diphosphate acetaldehydetransferase | H+ + Pyruvate + Thiamine diphosphate → CO2 + Hydroxy ethyl Thiamin diphosphate | cytoplasm | 2.2.1.6 | ERR2221382.contigs.RAST.CDS.477 | -
Isoleucine Transaminase | 2-Oxoglutarate + L-isoleucine ⇌ 3-methyl-2-oxopentanoate + L-glutamate | cytoplasm | 2.6.1.42 | - | -
2-oxoisovalerate dehydrogenase (acylating; 3-methyl-2-oxopentanoate) | 3-methyl-2-oxopentanoate + CoA + NAD+ → 2-methylbutanoyl-CoA(4-) + CO2 + NADH | cytoplasm | 1.2.1.25 | - | -
Leucine Transaminase | 2-Oxoglutarate + L-leucine ⇌ 4-methyl-2-oxopentanoate + L-glutamate | cytoplasm | 2.6.1.42, 2.6.1.6, 2.6.1.67 | - | -
2-oxoisovalerate dehydrogenase (acylating; 4-methyl-2-oxopentaoate) | 4-methyl-2-oxopentanoate + CoA + NAD+ ⇌ CO2 + Isovaleryl-CoA + NADH | cytoplasm | 1.2.1.25 | - | -
2-Methylacetyl-CoA thiolase | 2-methylacetoacetyl-CoA(4-) + CoA → Acetyl-CoA + Propanoyl-CoA | cytoplasm | 2.3.1.16 | ERR2221382.contigs.RAST.CDS.1506 | -
Methylcrotonyl-CoA carboxylase ireversible | 3-methylbut-2-enoyl-CoA(4-) + ATP + Bicarbonate → trans-3-methylglutaconyl-CoA(5-) + ADP + H+ + phosphate | cytoplasm | 6.4.1.4 | - | -